Organism: Amborella trichopoda
Source: MapMan bin assignment (PLAZA 5.0)

Genes assigned to this bin (2):
- ATR0582G096
- ATR0827G092

MapMan bin: Cell wall organisation > cutin and suberin > alkyl-hydrocinnamate biosynthesis > feruroyl-coenzyme A transferase
Identifier: 21.9.2.1
Parent bin: Cell wall organisation > cutin and suberin > alkyl-hydrocinnamate biosynthesis
